Lipopolysaccharide biosynthesis in Lysobacter daejeonensis GH1-9

Class: Bacterial outer membrane biogenesis. Proteins placed by automatic annotation (unreviewed entries).

Member: 3-deoxy-8-phosphooctulonate synthase (EC 2.5.1.55). Genes: kdsA (N800_13660, A0A0A0EY15)
  D-arabinose 5-phosphate + phosphoenolpyruvate + H2O = 3-deoxy-alpha-D-manno-2-octulosonate-8-phosphate + phosphate [RHEA:14053]
Member: Kdo2-lipid IVA acyltransferase (EC 2.3.1.241). Genes: lpxL (N800_02480, A0A0A0EWV1)
  an alpha-Kdo-(2->4)-alpha-Kdo-(2->6)-lipid IVA + a fatty acyl-[ACP] = an alpha-Kdo-(2->4)-alpha-Kdo-(2->6)-(acyl)-lipid IVA + holo-[ACP] [RHEA:69396]
